Fatty acid biosynthesis in Cytobacillus firmus

Class: Lipid metabolism. Proteins placed by automatic annotation (unreviewed entries).

Member: beta-ketoacyl-[acyl-carrier-protein] synthase III (EC 2.3.1.180); branched-chain beta-ketoacyl-[acyl-carrier-protein] synthase (EC 2.3.1.300). Genes: fabH (DFO70_107138, A0A366JTA5)
  malonyl-[ACP] + acetyl-CoA + H(+) = 3-oxobutanoyl-[ACP] + CO2 + CoA [RHEA:12080]
  2-methylpropanoyl-CoA + malonyl-[ACP] + H(+) = 4-methyl-3-oxopentanoyl-[ACP] + CO2 + CoA [RHEA:42268]
  butanoyl-CoA + malonyl-[ACP] + H(+) = 3-oxohexanoyl-[ACP] + CO2 + CoA [RHEA:42248]
  3-methylbutanoyl-CoA + malonyl-[ACP] + H(+) = 5-methyl-3-oxohexanoyl-[ACP] + CO2 + CoA [RHEA:42272]
  hexanoyl-CoA + malonyl-[ACP] + H(+) = 3-oxooctanoyl-[ACP] + CO2 + CoA [RHEA:42256]
  propanoyl-CoA + malonyl-[ACP] + H(+) = 3-oxopentanoyl-[ACP] + CO2 + CoA [RHEA:42244]
  (2S)-2-methylbutanoyl-CoA + malonyl-[ACP] + H(+) = (4S)-4-methyl-3-oxohexanoyl-[ACP] + CO2 + CoA [RHEA:42276]
  heptanoyl-CoA + malonyl-[ACP] + H(+) = 3-oxononanoyl-[ACP] + CO2 + CoA [RHEA:42260]
  pentanoyl-CoA + malonyl-[ACP] + H(+) = 3-oxoheptanoyl-[ACP] + CO2 + CoA [RHEA:42252]
Member: 3-oxoacyl-[acyl-carrier-protein] reductase (EC 1.1.1.100). Genes: DFO70_107206 (A0A366JUS2), DFO70_103245 (A0A366K0F2)
  a (3R)-hydroxyacyl-[ACP] + NADP(+) = a 3-oxoacyl-[ACP] + NADPH + H(+) [RHEA:17397]
Member: beta-ketoacyl-[acyl-carrier-protein] synthase I (EC 2.3.1.41); beta-ketoacyl-[acyl-carrier-protein] synthase II (EC 2.3.1.179). Genes: DFO70_107137 (A0A366JTC3)
  a fatty acyl-[ACP] + malonyl-[ACP] + H(+) = a 3-oxoacyl-[ACP] + holo-[ACP] + CO2 [RHEA:22836]
  (9Z)-hexadecenoyl-[ACP] + malonyl-[ACP] + H(+) = 3-oxo-(11Z)-octadecenoyl-[ACP] + holo-[ACP] + CO2 [RHEA:55040]
Other members. Genes: acpP (DFO70_103246, A0A0J5W709), DFO70_11193 (A0A366JNG9)
